Clusters of the STRING functional association network
Organism: Citrus sinensis
Each line gives the genes, then the name.

A0A067E2N1, A0A067F758, A0A067F856, A0A067FFJ8, A0A067GAH8 -> D-galacturonate metabolic process, and Polysome binding
A0A067DXJ5, A0A067E905, A0A067E9X6, A0A067ES45, A0A067G918 -> Lactose catabolic process, and Aldose 1-epimerase
A0A067EDC4, A0A067EYF3, A0A067F5J0, A0A067GW73, A0A067GYV0 -> Gfo/Idh/MocA-like oxidoreductase, N-terminal, and Hexitol metabolic process
A0A067D1S3, A0A067DP71, A0A067E3L5, A0A067EG49, A0A067ENN5, A0A067EPX0, A0A067EWV4, A0A067EZI1, A0A067F061, A0A067F0R9, A0A067F0S7, A0A067F607, A0A067F731, A0A067FDQ4, A0A067FMM5, A0A067FRV4, A0A067FVP0, A0A067FXB1, A0A067G399, A0A067G509, A0A067GAC5, A0A067GC83, A0A067GD71, A0A067GDJ8, A0A067GF30, A0A067GK70, A0A067GLQ9, A0A067GN67, A0A067H2F3, A0A067H2G2 -> Mixed, incl. UDP-galactosyltransferase activity, and Lipid A metabolic process
A0A067D1S3, A0A067E3L5, A0A067ENN5, A0A067EPX0, A0A067F0R9, A0A067F731, A0A067FMM5, A0A067FRV4, A0A067FVP0, A0A067FXB1, A0A067G509, A0A067GC83, A0A067GD71, A0A067GDJ8, A0A067GK70, A0A067GLQ9, A0A067GN67, A0A067H2F3, A0A067H2G2 -> UDP-galactosyltransferase activity, and Sulfolipid metabolic process
A0A067FMM5, A0A067FXB1, A0A067G509, A0A067GDJ8, A0A067H2F3, A0A067H2G2 -> Digalactosyldiacylglycerol synthase 1/2, and Monogalactosyldiacylglycerol (MGDG) synthase
A0A067ENN5, A0A067F0R9, A0A067F731, A0A067GC83, A0A067GLQ9 -> Peptidoglycan metabolic process, and MurE/MurF, N-terminal
A0A067D8U3, A0A067FGT8, A0A067FZT4, A0A067FZU1, A0A067GFD3 -> isoleucyl-tRNA aminoacylation, and leucyl-tRNA aminoacylation
A0A067DP71, A0A067EG49, A0A067EWV4, A0A067EZI1, A0A067F061, A0A067F0S7, A0A067F607, A0A067FDQ4, A0A067G399, A0A067GAC5, A0A067GF30 -> Lipid A metabolic process, and Cytidylyltransferase
A0A067EWV4, A0A067EZI1, A0A067F061, A0A067F0S7, A0A067GAC5 -> Lipid A metabolic process
A0A067DPK6, A0A067DQS7, A0A067DRK2, A0A067DYH9, A0A067ERX1, A0A067F0K2, A0A067F6Q3, A0A067FFH2, A0A067FHS8, A0A067FY54, A0A067GCD4, A0A067H921 -> Amino acid permease, and Alpha amylase
A0A067DPK6, A0A067DQS7, A0A067DYH9, A0A067ERX1, A0A067FFH2, A0A067FY54, A0A067H921 -> Mixed, incl. Polyamine transporter RMV1-like, and Alpha amylase
A0A067DRK2, A0A067F0K2, A0A067F6Q3, A0A067FHS8, A0A067GCD4 -> Amino acid permease
A0A067D420, A0A067DJ78, A0A067DPI0, A0A067DRU6, A0A067DS17, A0A067DSN6, A0A067DWR3, A0A067EIK9, A0A067EKG3, A0A067ELD8, A0A067ELW7, A0A067EPZ0, A0A067EQ43, A0A067EQT2, A0A067EVJ8, A0A067EWG7, A0A067F7C2, A0A067FD64, A0A067FJG3, A0A067FLP2, A0A067FNS8, A0A067FP90, A0A067FQ00, A0A067FQ60, A0A067FVP8, A0A067FYR6, A0A067G0M7, A0A067G0Z9, A0A067G207, A0A067G832, A0A067G8F0, A0A067G970, A0A067GBL0, A0A067GBP9, A0A067GBS2, A0A067GDP3, A0A067GEZ1, A0A067GNQ1, A0A067GP07, A0A067GU63, A0A067H1K1, A0A067H3U6, A0A067H7L5, A0A067HEQ7, A0A067HFT1 -> Mixed, incl. Glycosphingolipid biosynthesis - globo and isoglobo series, and Chitinase activity
A0A067DPI0, A0A067DRU6, A0A067EIK9, A0A067ELD8, A0A067EQ43, A0A067EVJ8, A0A067FD64, A0A067FP90, A0A067FYR6, A0A067G0M7, A0A067G0Z9, A0A067G207, A0A067G832, A0A067G970, A0A067GBL0, A0A067GBS2, A0A067GDP3, A0A067GEZ1, A0A067GNQ1, A0A067GP07, A0A067GU63, A0A067H1K1, A0A067H3U6, A0A067H7L5, A0A067HFT1 -> Alpha-galactosidase activity, and Glycosyl hydrolases 36
A0A067DRU6, A0A067EIK9, A0A067ELD8, A0A067EVJ8, A0A067FD64, A0A067FP90, A0A067G0M7, A0A067G0Z9, A0A067G970, A0A067GBL0, A0A067GDP3, A0A067GEZ1, A0A067GNQ1, A0A067GP07, A0A067H1K1, A0A067H7L5 -> Glycoside hydrolase family 27/36, conserved site, and Glycosyl hydrolases 36
A0A067DRU6, A0A067EIK9, A0A067ELD8, A0A067FD64, A0A067FP90, A0A067G0M7, A0A067GBL0, A0A067GNQ1, A0A067GP07, A0A067H7L5 -> Glycoside hydrolase family 27/36, conserved site, and Raffinose synthase or seed imbibition protein Sip1
A0A067DRU6, A0A067ELD8, A0A067GBL0, A0A067GP07, A0A067H7L5 -> Glycoside hydrolase family 27/36, conserved site
A0A067DPI0, A0A067EQ43, A0A067G832, A0A067GBS2, A0A067GU63 -> Alpha galactosidase A
A0A067D420, A0A067DJ78, A0A067DS17, A0A067DSN6, A0A067DWR3, A0A067EKG3, A0A067ELW7, A0A067EPZ0, A0A067EQT2, A0A067EWG7, A0A067F7C2, A0A067FJG3, A0A067FLP2, A0A067FNS8, A0A067FQ00, A0A067FQ60, A0A067FVP8, A0A067G8F0, A0A067GBP9, A0A067HEQ7 -> Chitinase activity, and Glycosphingolipid biosynthesis - ganglio series
A0A067D420, A0A067DJ78, A0A067DSN6, A0A067DWR3, A0A067EPZ0, A0A067EQT2, A0A067EWG7, A0A067F7C2, A0A067FJG3, A0A067FNS8, A0A067FQ00, A0A067G8F0, A0A067GBP9 -> Glycosphingolipid biosynthesis - ganglio series, and Glycosphingolipid biosynthesis - lacto and neolacto series
A0A067DJ78, A0A067DWR3, A0A067EPZ0, A0A067EQT2, A0A067FQ00, A0A067G8F0 -> Glycosphingolipid biosynthesis - lacto and neolacto series, and Glycosphingolipid biosynthesis - ganglio series
A0A067D657, A0A067D8J2, A0A067D903, A0A067DH56, A0A067DH75, A0A067DIL5, A0A067DP45, A0A067DPE0, A0A067DTH7, A0A067DTL9, A0A067DVT0, A0A067DW27, A0A067DZ31, A0A067E0Y9, A0A067E4F6, A0A067E5I8, A0A067E5J5, A0A067E807, A0A067E8Y7, A0A067EDJ0, A0A067EF34, A0A067EHE7, A0A067EJQ8, A0A067EMS4, A0A067ENK5, A0A067EPM7, A0A067ERI9, A0A067EUG3, A0A067EWK4, A0A067EYM1, A0A067EZB7, A0A067F209, A0A067F718, A0A067F9V3, A0A067FB51, A0A067FFI2, A0A067FJS8, A0A067FNG0, A0A067FTH8, A0A067FWW6, A0A067G6D3, A0A067G7D5, A0A067GCG6, A0A067GGR5, A0A067GQC8, A0A067GS04, A0A067GYE6, A0A067H063, A0A067H3G9, A0A067H8J1 -> N-Glycan biosynthesis, and Glycoside hydrolase family 31
A0A067DH56, A0A067DP45, A0A067DPE0, A0A067DTH7, A0A067DTL9, A0A067DW27, A0A067DZ31, A0A067E5I8, A0A067E5J5, A0A067E807, A0A067E8Y7, A0A067EJQ8, A0A067ERI9, A0A067EWK4, A0A067EYM1, A0A067EZB7, A0A067F718, A0A067F9V3, A0A067FB51, A0A067FFI2, A0A067FJS8, A0A067FNG0, A0A067FTH8, A0A067FWW6, A0A067G6D3, A0A067G7D5, A0A067GGR5, A0A067GQC8, A0A067GS04, A0A067GYE6, A0A067H063, A0A067H3G9, A0A067H8J1 -> N-Glycan biosynthesis, and Oligosaccharyltransferase complex
A0A067DPE0, A0A067DTL9, A0A067DW27, A0A067DZ31, A0A067E5I8, A0A067E5J5, A0A067E807, A0A067E8Y7, A0A067EJQ8, A0A067ERI9, A0A067EZB7, A0A067FFI2, A0A067FTH8, A0A067FWW6, A0A067G6D3, A0A067G7D5, A0A067GQC8, A0A067GYE6, A0A067H063 -> Oligosaccharyltransferase complex, and Oligosaccharyl transferase activity
A0A067DPE0, A0A067DW27, A0A067DZ31, A0A067E5J5, A0A067EJQ8, A0A067EZB7, A0A067FTH8, A0A067G6D3, A0A067G7D5, A0A067GQC8, A0A067H063 -> Oligosaccharyltransferase complex, and Dolichyldiphosphatase activity
A0A067EJQ8, A0A067EZB7, A0A067FTH8, A0A067G7D5, A0A067H063 -> Oligosaccharyltransferase complex
A0A067DTL9, A0A067E5I8, A0A067ERI9, A0A067FFI2, A0A067FWW6 -> Oligosaccharyltransferase complex
A0A067DP45, A0A067DTH7, A0A067EWK4, A0A067F718, A0A067FB51, A0A067FJS8, A0A067FNG0, A0A067GGR5, A0A067GS04, A0A067H3G9, A0A067H8J1 -> Oligosaccharide-lipid intermediate biosynthetic process, and alpha-1,6-mannosyltransferase activity
A0A067DP45, A0A067F718, A0A067FB51, A0A067FJS8, A0A067H3G9, A0A067H8J1 -> Glycosyl transferase, ALG6/ALG8, and GPI mannosyltransferase
A0A067D657, A0A067D8J2, A0A067D903, A0A067DH75, A0A067DIL5, A0A067DVT0, A0A067E0Y9, A0A067E4F6, A0A067EDJ0, A0A067EF34, A0A067EHE7, A0A067EMS4, A0A067ENK5, A0A067EPM7, A0A067EUG3, A0A067F209, A0A067GCG6 -> Mixed, incl. Glycoside hydrolase family 31, and LDL receptor-like superfamily
A0A067D657, A0A067D903, A0A067DH75, A0A067DVT0, A0A067E4F6, A0A067EDJ0, A0A067EHE7, A0A067EMS4, A0A067EPM7, A0A067EUG3, A0A067F209 -> Mixed, incl. Galactose mutarotase-like, and LDL receptor-like superfamily
A0A067D903, A0A067DVT0, A0A067E4F6, A0A067EHE7, A0A067EUG3, A0A067F209 -> Mixed, incl. LDL receptor-like superfamily, and Glycosyl hydrolases family 31, conserved site
A0A067ECZ3, A0A067EHX6, A0A067F2X8, A0A067FBD3, A0A067G9J2 -> phenylalanyl-tRNA aminoacylation, and Tyrosine-tRNA ligase
A0A067DAY1, A0A067E4U9, A0A067E9S1, A0A067ERE9, A0A067ES44, A0A067F9G4, A0A067FKM7, A0A067FUN1, A0A067GE52, A0A067GJM2 -> Mixed, incl. Rdx family, and Uncharacterised protein family, basic secretory protein
A0A067E4U9, A0A067ERE9, A0A067ES44, A0A067FKM7, A0A067FUN1 -> Rdx family, and Selenoprotein F/M
A0A067D668, A0A067D6S9, A0A067D8W7, A0A067DAW9, A0A067DH17, A0A067DKG3, A0A067DM38, A0A067DPL4, A0A067DX14, A0A067DZ30, A0A067DZE4, A0A067E0X8, A0A067E5K7, A0A067E679, A0A067E6K6, A0A067E763, A0A067E7E1, A0A067EA57, A0A067EF94, A0A067EGF5, A0A067EIR3, A0A067EJV0, A0A067ERC8, A0A067ES14, A0A067ESR2, A0A067EW45, A0A067F3A0, A0A067F4Q0, A0A067F833, A0A067F849, A0A067F875, A0A067F9G1, A0A067FAU5, A0A067FBL0, A0A067FI09, A0A067FIF9, A0A067FRY2, A0A067FRY6, A0A067FVQ7, A0A067FYE3, A0A067FYE8, A0A067G1A3, A0A067G1W7, A0A067G6Z4, A0A067GAL3, A0A067GMV3, A0A067GPD0, A0A067GRS4, A0A067H081, A0A067H2E5, A0A067H3X0, A0A067H687, A0A067H6Q3, A0A067H739, A0A067H8Y1, A0A067HF09 -> GPI anchor metabolic process, and CLU domain
A0A067D668, A0A067D6S9, A0A067D8W7, A0A067DAW9, A0A067DH17, A0A067DKG3, A0A067DX14, A0A067DZ30, A0A067DZE4, A0A067E0X8, A0A067E5K7, A0A067E679, A0A067E6K6, A0A067E763, A0A067E7E1, A0A067EA57, A0A067EGF5, A0A067EIR3, A0A067EJV0, A0A067ERC8, A0A067ES14, A0A067ESR2, A0A067EW45, A0A067F3A0, A0A067F4Q0, A0A067F833, A0A067F849, A0A067F875, A0A067F9G1, A0A067FAU5, A0A067FBL0, A0A067FIF9, A0A067FRY2, A0A067FRY6, A0A067FVQ7, A0A067FYE3, A0A067FYE8, A0A067G1W7, A0A067G6Z4, A0A067GAL3, A0A067GMV3, A0A067GPD0, A0A067H081, A0A067H2E5, A0A067H6Q3, A0A067H739, A0A067HF09 -> GPI anchor metabolic process
A0A067D668, A0A067D6S9, A0A067D8W7, A0A067DAW9, A0A067DH17, A0A067DKG3, A0A067DZ30, A0A067DZE4, A0A067E0X8, A0A067E5K7, A0A067E6K6, A0A067E763, A0A067EA57, A0A067EGF5, A0A067EIR3, A0A067EJV0, A0A067ERC8, A0A067ES14, A0A067EW45, A0A067F3A0, A0A067F4Q0, A0A067F833, A0A067F875, A0A067FAU5, A0A067FBL0, A0A067FIF9, A0A067FRY2, A0A067FRY6, A0A067FVQ7, A0A067FYE3, A0A067G1W7, A0A067G6Z4, A0A067GAL3, A0A067GPD0, A0A067H081, A0A067H2E5, A0A067H6Q3, A0A067H739 -> GPI anchor metabolic process
A0A067D668, A0A067DH17, A0A067DZE4, A0A067E0X8, A0A067E5K7, A0A067E763, A0A067EIR3, A0A067ERC8, A0A067ES14, A0A067F4Q0, A0A067FIF9, A0A067FVQ7, A0A067FYE3, A0A067G1W7, A0A067G6Z4, A0A067GAL3, A0A067GPD0, A0A067H081, A0A067H2E5, A0A067H6Q3, A0A067H739 -> Synthesis of glycosylphosphatidylinositol (GPI)
